A KEGG organism pathway
Organism: Arcobacter nitrofigilis (Prokaryotes > Bacteria > Campylobacterota > Arcobacter)
Derived from the reference map by orthology, which does not show that the pathway is active here.

[Reactions]
* O-1-Alk-1-enyl-2-acyl-sn-glycero-3-phosphoethanolamine => 1-(1-Alkenyl)-sn-glycero-3-phosphoethanolamine. O-1-Alk-1-enyl-2-acyl-sn-glycero-3-phosphoethanolamine + H2O <=> 1-(1-Alkenyl)-sn-glycero-3-phosphoethanolamine + Carboxylate (R07379, EC 3.1.1.4). Catalysed by phospholipase A1/A2: Arnit_2161.
* 1-Radyl-2-acyl-sn-glycero-3-phosphocholine => 1-Organyl-2-lyso-sn-glycero-3-phosphocholine. 1-Radyl-2-acyl-sn-glycero-3-phosphocholine + H2O <=> 1-Organyl-2-lyso-sn-glycero-3-phosphocholine + Carboxylate (R07387, EC 3.1.1.4). Catalysed by phospholipase A1/A2: Arnit_2161.

This pathway is Ether lipid metabolism - Arcobacter nitrofigilis.
KEGG pathway ant00565
Class: Metabolism > Lipid metabolism
